Clusters of the STRING functional association network
Organism: Aeromicrobium erythreum

Mostly uncharacterized, incl. START-like domain superfamily, and Porin activity: ALX03312.1 (Hypothetical protein); ALX03313.1 (Hypothetical protein); ALX03314.1 (DoxX family protein); ALX03576.1 (Hypothetical protein); ALX03577.1 (Hypothetical protein); ALX03578.1 (Hypothetical protein); ALX03579.1 (Glycosyl transferase family 1); ALX03580.1 (Methyltransferase); ALX03581.1 (Prenyltransferase); ALX03582.1 (Hypothetical protein); ALX03846.1 (Hypothetical protein); ALX03879.1 (Hydrolase); ALX03983.1 (TetR family transcriptional regulator); ALX04581.1 (Hypothetical protein); ALX04609.1 (Hypothetical protein); ALX04610.1 (Hypothetical protein); ALX04611.1 (Glyoxalase); ALX04612.1 (Peptidase); ALX04843.1 (Hypothetical protein); ALX04844.1 (Immediate-early protein 2); ALX04845.1 (ATPase); ALX04846.1 (Von Willebrand factor A); ALX04847.1 (Hypothetical protein); ALX05023.1 (GDSL family lipase); ALX05050.1 (Hypothetical protein); ALX05051.1 (Hypothetical protein); ALX05052.1 (Hypothetical protein); ALX05053.1 (SAM-dependent methyltransferase); ALX05054.1 (Hypothetical protein); ALX05377.1 (Chromosome partitioning protein ParB); ALX05378.1 (Metallophosphoesterase); ALX05409.1 (Hypothetical protein); ALX05410.1 (Polyketide cyclase); ALX05411.1 (Hypothetical protein); ALX05707.1 (Hypothetical protein); ALX05708.1 (Hypothetical protein); ALX05856.1 (Hypothetical protein); ALX05857.1 (Hypothetical protein)
Mostly uncharacterized, incl. Response to nitrosative stress, and Porin activity: ALX03312.1 (Hypothetical protein); ALX03313.1 (Hypothetical protein); ALX03314.1 (DoxX family protein); ALX03846.1 (Hypothetical protein); ALX03879.1 (Hydrolase); ALX03983.1 (TetR family transcriptional regulator); ALX04581.1 (Hypothetical protein); ALX04609.1 (Hypothetical protein); ALX04610.1 (Hypothetical protein); ALX04611.1 (Glyoxalase); ALX04612.1 (Peptidase); ALX05023.1 (GDSL family lipase); ALX05050.1 (Hypothetical protein); ALX05051.1 (Hypothetical protein); ALX05052.1 (Hypothetical protein); ALX05053.1 (SAM-dependent methyltransferase); ALX05054.1 (Hypothetical protein); ALX05377.1 (Chromosome partitioning protein ParB); ALX05378.1 (Metallophosphoesterase); ALX05409.1 (Hypothetical protein); ALX05410.1 (Polyketide cyclase); ALX05411.1 (Hypothetical protein); ALX05707.1 (Hypothetical protein); ALX05708.1 (Hypothetical protein); ALX05856.1 (Hypothetical protein); ALX05857.1 (Hypothetical protein)
Mixed, incl. Response to nitrosative stress, and Porin activity: ALX03312.1 (Hypothetical protein); ALX03313.1 (Hypothetical protein); ALX03314.1 (DoxX family protein); ALX03983.1 (TetR family transcriptional regulator); ALX04581.1 (Hypothetical protein); ALX05023.1 (GDSL family lipase); ALX05050.1 (Hypothetical protein); ALX05051.1 (Hypothetical protein); ALX05052.1 (Hypothetical protein); ALX05053.1 (SAM-dependent methyltransferase); ALX05054.1 (Hypothetical protein); ALX05409.1 (Hypothetical protein); ALX05410.1 (Polyketide cyclase); ALX05411.1 (Hypothetical protein); ALX05707.1 (Hypothetical protein); ALX05708.1 (Hypothetical protein)
Mixed, incl. Response to nitrosative stress, and Methyltransferase domain: ALX03983.1 (TetR family transcriptional regulator); ALX04581.1 (Hypothetical protein); ALX05050.1 (Hypothetical protein); ALX05051.1 (Hypothetical protein); ALX05052.1 (Hypothetical protein); ALX05053.1 (SAM-dependent methyltransferase); ALX05054.1 (Hypothetical protein); ALX05409.1 (Hypothetical protein); ALX05410.1 (Polyketide cyclase); ALX05411.1 (Hypothetical protein)
Mixed, incl. Methyltransferase domain, and Lipoprotein metabolic process: ALX05050.1 (Hypothetical protein); ALX05051.1 (Hypothetical protein); ALX05052.1 (Hypothetical protein); ALX05053.1 (SAM-dependent methyltransferase); ALX05054.1 (Hypothetical protein)
Mixed, incl. LppX_LprAFG lipoprotein, and ParB/Sulfiredoxin superfamily: ALX03846.1 (Hypothetical protein); ALX03879.1 (Hydrolase); ALX05377.1 (Chromosome partitioning protein ParB); ALX05378.1 (Metallophosphoesterase); ALX05856.1 (Hypothetical protein); ALX05857.1 (Hypothetical protein)
Mostly uncharacterized, incl. Methyltransferase domain, and ArgE/DapE/ACY1/CPG2/YscS, conserved site: ALX03576.1 (Hypothetical protein); ALX03577.1 (Hypothetical protein); ALX03578.1 (Hypothetical protein); ALX03579.1 (Glycosyl transferase family 1); ALX03580.1 (Methyltransferase); ALX03581.1 (Prenyltransferase); ALX03582.1 (Hypothetical protein); ALX04843.1 (Hypothetical protein); ALX04844.1 (Immediate-early protein 2); ALX04845.1 (ATPase); ALX04846.1 (Von Willebrand factor A); ALX04847.1 (Hypothetical protein)
Mixed, incl. Methyltransferase domain, and Methyltransferase domain: ALX03576.1 (Hypothetical protein); ALX03577.1 (Hypothetical protein); ALX03578.1 (Hypothetical protein); ALX03579.1 (Glycosyl transferase family 1); ALX03580.1 (Methyltransferase); ALX03581.1 (Prenyltransferase); ALX03582.1 (Hypothetical protein)
Mixed, incl. ArgE/DapE/ACY1/CPG2/YscS, conserved site, and Glycosyl hydrolases family 16: ALX04843.1 (Hypothetical protein); ALX04844.1 (Immediate-early protein 2); ALX04845.1 (ATPase); ALX04846.1 (Von Willebrand factor A); ALX04847.1 (Hypothetical protein)
Mostly uncharacterized, incl. Cold shock protein domain, and Cupredoxin: ALX03608.1 (Hypothetical protein); ALX03609.1 (Cold-shock protein); ALX03610.1 (Hypothetical protein); ALX03611.1 (Hypothetical protein); ALX03612.1 (Hypothetical protein); ALX03613.1 (Membrane protein); ALX03614.1 (Hypothetical protein); ALX03616.1 (Hypothetical protein); ALX03617.1 (Hypothetical protein); ALX03618.1 (Methionine ABC transporter substrate-binding protein); metN (Methionine ABC transporter ATP-binding protein); ALX03620.1 (Methionine ABC transporter ATP-binding protein); ALX05595.1 (Hypothetical protein); ALX05596.1 (Cold-shock protein); ALX05597.1 (Ribonuclease BN); ALX05598.1 (Growth inhibitor PemK)
Mostly uncharacterized, incl. Cupredoxin, and ABC-type amino acid transporter activity: ALX03608.1 (Hypothetical protein); ALX03610.1 (Hypothetical protein); ALX03611.1 (Hypothetical protein); ALX03612.1 (Hypothetical protein); ALX03613.1 (Membrane protein); ALX03614.1 (Hypothetical protein); ALX03616.1 (Hypothetical protein); ALX03617.1 (Hypothetical protein); ALX03618.1 (Methionine ABC transporter substrate-binding protein); metN (Methionine ABC transporter ATP-binding protein); ALX03620.1 (Methionine ABC transporter ATP-binding protein)
Cupredoxin, and Transmembrane: ALX03610.1 (Hypothetical protein); ALX03611.1 (Hypothetical protein); ALX03612.1 (Hypothetical protein); ALX03613.1 (Membrane protein); ALX03614.1 (Hypothetical protein)
Mixed, incl. ABC-type amino acid transporter activity, and Trimeric LpxA-like superfamily: ALX03616.1 (Hypothetical protein); ALX03617.1 (Hypothetical protein); ALX03618.1 (Methionine ABC transporter substrate-binding protein); metN (Methionine ABC transporter ATP-binding protein); ALX03620.1 (Methionine ABC transporter ATP-binding protein)
Cold shock protein domain, and Ferrous iron binding: ALX03609.1 (Cold-shock protein); ALX05595.1 (Hypothetical protein); ALX05596.1 (Cold-shock protein); ALX05597.1 (Ribonuclease BN); ALX05598.1 (Growth inhibitor PemK)
Mostly uncharacterized, incl. Prevention of phagosomal-lysosomal fusion, and Alpha/beta hydrolase family: ALX03234.1 (Hypothetical protein); ALX03235.1 (Hypothetical protein); ALX03268.1 (Hypothetical protein); ALX03269.1 (DeoR faimly transcriptional regulator); ALX03437.1 (Hypothetical protein); ALX03595.1 (Membrane protein); ALX03597.1 (MFS transporter); ALX03598.1 (Hypothetical protein); ALX04212.1 (Peroxiredoxin); ALX04213.1 (Hypothetical protein); ALX04214.1 (Chaperonin); ALX04215.1 (Hypothetical protein); ALX04216.1 (Hypothetical protein); ALX04217.1 (Hypothetical protein); kup (Hypothetical protein); ALX04374.1 (GCN5 family acetyltransferase); ALX04428.1 (Hypothetical protein); ALX04657.1 (Cold-shock protein); ALX04658.1 (Hypothetical protein); ALX04659.1 (Protease); ALX04774.1 (Hypothetical protein); ALX04775.1 (Hypothetical protein); ALX04776.1 (Translation factor Sua5); ALX04777.1 (Hypothetical protein); ALX04892.1 (Hypothetical protein); ALX04924.1 (acyl-CoA thioesterase); ALX05165.1 (Hypothetical protein); ALX05166.1 (ABC transporter ATP-binding protein); ALX05762.1 (Choline transporter); ALX05763.1 (Hypothetical protein); ALX05765.1 (Hypothetical protein); ALX05771.1 (Folate-binding protein); ALX05772.1 (Fatty acid-binding protein); dtd (Hypothetical protein); ALX05934.1 (Hypothetical protein); ALX05936.1 (Hypothetical protein); ALX05937.1 (Hypothetical protein); ALX05988.1 (Membrane protein); ALX06127.1 (Hypothetical protein); ALX06128.1 (Allantoin permease); ALX06129.1 (Topoisomerase II); ALX06131.1 (Sulfurtransferase); ALX06207.1 (Oxidoreductase); ALX06276.1 (Hypothetical protein); ALX06277.1 (Hypothetical protein); ALX06279.1 (Alpha/beta hydrolase)
Mostly uncharacterized, incl. Alpha/beta hydrolase family, and Acetyltransferase (GNAT) domain: ALX03268.1 (Hypothetical protein); ALX03269.1 (DeoR faimly transcriptional regulator); ALX03437.1 (Hypothetical protein); kup (Hypothetical protein); ALX04374.1 (GCN5 family acetyltransferase); ALX04428.1 (Hypothetical protein); ALX04657.1 (Cold-shock protein); ALX04658.1 (Hypothetical protein); ALX04659.1 (Protease); ALX04774.1 (Hypothetical protein); ALX04775.1 (Hypothetical protein); ALX04776.1 (Translation factor Sua5); ALX04777.1 (Hypothetical protein); ALX04892.1 (Hypothetical protein); ALX05934.1 (Hypothetical protein); ALX05936.1 (Hypothetical protein); ALX05937.1 (Hypothetical protein); ALX06127.1 (Hypothetical protein); ALX06128.1 (Allantoin permease); ALX06129.1 (Topoisomerase II); ALX06131.1 (Sulfurtransferase); ALX06207.1 (Oxidoreductase); ALX06276.1 (Hypothetical protein); ALX06277.1 (Hypothetical protein); ALX06279.1 (Alpha/beta hydrolase)
Mixed, incl. Acetyltransferase (GNAT) domain, and Nitrogen utilization: ALX03437.1 (Hypothetical protein); ALX04374.1 (GCN5 family acetyltransferase); ALX04428.1 (Hypothetical protein); ALX04774.1 (Hypothetical protein); ALX04775.1 (Hypothetical protein); ALX04776.1 (Translation factor Sua5); ALX04777.1 (Hypothetical protein); ALX04892.1 (Hypothetical protein); ALX06127.1 (Hypothetical protein); ALX06128.1 (Allantoin permease); ALX06129.1 (Topoisomerase II); ALX06131.1 (Sulfurtransferase); ALX06207.1 (Oxidoreductase)
Mixed, incl. Nitrogen utilization, and Nucleobase transport: ALX04374.1 (GCN5 family acetyltransferase); ALX06127.1 (Hypothetical protein); ALX06128.1 (Allantoin permease); ALX06129.1 (Topoisomerase II); ALX06131.1 (Sulfurtransferase)
Mixed, incl. Telomere recombination, and Queuosine metabolic process: ALX03437.1 (Hypothetical protein); ALX04774.1 (Hypothetical protein); ALX04775.1 (Hypothetical protein); ALX04776.1 (Translation factor Sua5); ALX04777.1 (Hypothetical protein); ALX04892.1 (Hypothetical protein)
Mixed, incl. Universal stress protein A family, and Glycosyl hydrolases family 16: ALX05934.1 (Hypothetical protein); ALX05936.1 (Hypothetical protein); ALX05937.1 (Hypothetical protein); ALX06276.1 (Hypothetical protein); ALX06277.1 (Hypothetical protein); ALX06279.1 (Alpha/beta hydrolase)
Mixed, incl. Response to cold, and mRNA metabolic process: ALX03877.1 (Hypothetical protein); ALX04260.1 (RNA helicase); ALX04277.1 (NUDIX hydrolase); pnp (Polynucleotide phosphorylase); ALX05268.1 (Hypothetical protein); ALX05558.1 (ATP-dependent helicase); nnrD (Hypothetical protein)
Mostly uncharacterized, incl. Domain of unknown function (DUF3817), and Calycin: ALX03234.1 (Hypothetical protein); ALX03235.1 (Hypothetical protein); ALX03595.1 (Membrane protein); ALX03597.1 (MFS transporter); ALX03598.1 (Hypothetical protein); ALX04212.1 (Peroxiredoxin); ALX04213.1 (Hypothetical protein); ALX04214.1 (Chaperonin); ALX04215.1 (Hypothetical protein); ALX04216.1 (Hypothetical protein); ALX04217.1 (Hypothetical protein); ALX04924.1 (acyl-CoA thioesterase); ALX05165.1 (Hypothetical protein); ALX05166.1 (ABC transporter ATP-binding protein); ALX05762.1 (Choline transporter); ALX05763.1 (Hypothetical protein); ALX05765.1 (Hypothetical protein); ALX05771.1 (Folate-binding protein); ALX05772.1 (Fatty acid-binding protein); dtd (Hypothetical protein); ALX05988.1 (Membrane protein)
Mostly uncharacterized, incl. Calycin, and AI-2E family transporter: ALX03595.1 (Membrane protein); ALX03597.1 (MFS transporter); ALX03598.1 (Hypothetical protein); ALX04924.1 (acyl-CoA thioesterase); ALX05165.1 (Hypothetical protein); ALX05166.1 (ABC transporter ATP-binding protein); ALX05762.1 (Choline transporter); ALX05763.1 (Hypothetical protein); ALX05765.1 (Hypothetical protein); ALX05771.1 (Folate-binding protein); ALX05772.1 (Fatty acid-binding protein); dtd (Hypothetical protein); ALX05988.1 (Membrane protein)
Mixed, incl. AI-2E family transporter, and ABC-2 family transporter protein: ALX03595.1 (Membrane protein); ALX03597.1 (MFS transporter); ALX03598.1 (Hypothetical protein); ALX05165.1 (Hypothetical protein); ALX05166.1 (ABC transporter ATP-binding protein)
Mixed, incl. Calycin, and D-amino acid catabolic process: ALX05762.1 (Choline transporter); ALX05763.1 (Hypothetical protein); ALX05765.1 (Hypothetical protein); ALX05771.1 (Folate-binding protein); ALX05772.1 (Fatty acid-binding protein); dtd (Hypothetical protein)
Mixed, incl. GroES chaperonin family, and Protein of unknown function DUF3618: ALX04212.1 (Peroxiredoxin); ALX04213.1 (Hypothetical protein); ALX04214.1 (Chaperonin); ALX04215.1 (Hypothetical protein); ALX04216.1 (Hypothetical protein); ALX04217.1 (Hypothetical protein)
Mixed, incl. Nitrogen metabolism, and Iron-sulfur cluster assembly: ALX03571.1 (Hypothetical protein); ALX03654.1 (Hypothetical protein); ALX03996.1 (Nitrite reductase); ALX03997.1 (Nitrite reductase); ALX03998.1 (Hypothetical protein); ALX03999.1 (Nitrite reductase); ALX04000.1 (Nitrate transporter); ALX04005.1 (Hypothetical protein); ALX04035.1 (Hypothetical protein); ALX04036.1 (Hypothetical protein); ALX04037.1 (Hypothetical protein); ALX04038.1 (Hypothetical protein); ALX04039.1 (Hypothetical protein); ALX04040.1 (Pilus assembly protein CpaF); ALX04041.1 (Hypothetical protein); ALX04042.1 (Hypothetical protein); ALX04043.1 (Alkane 1-monooxygenase); ALX04044.1 (Hypothetical protein); ALX04045.1 (Rubredoxin); ALX04046.1 (Hypothetical protein); ALX04047.1 (Hypothetical protein); ALX04345.1 (2-nitropropane dioxygenase); ALX04377.1 (Hypothetical protein); ALX04875.1 (Hypothetical protein); ALX04876.1 (ABC transporter); ALX04877.1 (Metal-sulfur cluster biosynthetic enzyme); ALX04878.1 (Nitrogen fixation protein NifU); ALX04879.1 (Cysteine desulfurase); sufC (Cysteine desulfurase); ALX04881.1 (Hypothetical protein); ALX04882.1 (Hypothetical protein); ALX04883.1 (Fe-S cluster assembly protein SufB); ALX04884.1 (Hypothetical protein); ALX04976.1 (Hypothetical protein); ALX04977.1 (Cellulose synthase); ALX04978.1 (Anti-sigma factor antagonist); ALX04979.1 (Hypothetical protein); ALX04980.1 (Hypothetical protein); ALX05631.1 (Hypothetical protein); ALX05632.1 (Hypothetical protein); ALX05718.1 (Anti-sigma B factor antagonist); ALX05720.1 (Hypothetical protein); ALX05721.1 (Hypothetical protein); ALX05722.1 (Hypothetical protein); ALX05723.1 (Hypothetical protein); ALX05724.1 (Hypothetical protein); ALX05725.1 (Inhibition of morphological differentiation protein); ALX05821.1 (Hypothetical protein); ALX06130.1 (Hypothetical protein); ALX06203.1 (Diguanylate phosphodiesterase)
Mixed, incl. Type II secretion system (T2SS), protein F, and EAL domain: ALX03571.1 (Hypothetical protein); ALX04005.1 (Hypothetical protein); ALX04037.1 (Hypothetical protein); ALX04038.1 (Hypothetical protein); ALX04039.1 (Hypothetical protein); ALX04040.1 (Pilus assembly protein CpaF); ALX04041.1 (Hypothetical protein); ALX04042.1 (Hypothetical protein); ALX04377.1 (Hypothetical protein); ALX04976.1 (Hypothetical protein); ALX04977.1 (Cellulose synthase); ALX04978.1 (Anti-sigma factor antagonist); ALX04979.1 (Hypothetical protein); ALX04980.1 (Hypothetical protein); ALX05631.1 (Hypothetical protein); ALX05632.1 (Hypothetical protein); ALX05718.1 (Anti-sigma B factor antagonist); ALX05720.1 (Hypothetical protein); ALX05721.1 (Hypothetical protein); ALX05722.1 (Hypothetical protein); ALX05723.1 (Hypothetical protein); ALX05724.1 (Hypothetical protein); ALX05725.1 (Inhibition of morphological differentiation protein); ALX06130.1 (Hypothetical protein); ALX06203.1 (Diguanylate phosphodiesterase)
Mixed, incl. EAL domain, and STAS domain: ALX03571.1 (Hypothetical protein); ALX04005.1 (Hypothetical protein); ALX04037.1 (Hypothetical protein); ALX04038.1 (Hypothetical protein); ALX04039.1 (Hypothetical protein); ALX04040.1 (Pilus assembly protein CpaF); ALX04041.1 (Hypothetical protein); ALX04042.1 (Hypothetical protein); ALX04377.1 (Hypothetical protein); ALX04976.1 (Hypothetical protein); ALX04977.1 (Cellulose synthase); ALX04978.1 (Anti-sigma factor antagonist); ALX04979.1 (Hypothetical protein); ALX04980.1 (Hypothetical protein); ALX05631.1 (Hypothetical protein); ALX05632.1 (Hypothetical protein); ALX05718.1 (Anti-sigma B factor antagonist); ALX06130.1 (Hypothetical protein); ALX06203.1 (Diguanylate phosphodiesterase)
Mixed, incl. EAL domain, and STAS domain: ALX03571.1 (Hypothetical protein); ALX04005.1 (Hypothetical protein); ALX04377.1 (Hypothetical protein); ALX04976.1 (Hypothetical protein); ALX04977.1 (Cellulose synthase); ALX04978.1 (Anti-sigma factor antagonist); ALX04979.1 (Hypothetical protein); ALX04980.1 (Hypothetical protein); ALX05718.1 (Anti-sigma B factor antagonist); ALX06130.1 (Hypothetical protein); ALX06203.1 (Diguanylate phosphodiesterase)
Mixed, incl. STAS domain, and PPM-type phosphatase-like domain: ALX04976.1 (Hypothetical protein); ALX04977.1 (Cellulose synthase); ALX04978.1 (Anti-sigma factor antagonist); ALX04979.1 (Hypothetical protein); ALX04980.1 (Hypothetical protein)
Type II secretion system (T2SS), protein F, and Regulation of cell division: ALX04038.1 (Hypothetical protein); ALX04039.1 (Hypothetical protein); ALX04040.1 (Pilus assembly protein CpaF); ALX04041.1 (Hypothetical protein); ALX04042.1 (Hypothetical protein)
Mixed, incl. Protein of unknown function DUF4244, and HAD-superfamily hydrolase, subfamily IB, SerB1-like: ALX05720.1 (Hypothetical protein); ALX05721.1 (Hypothetical protein); ALX05722.1 (Hypothetical protein); ALX05723.1 (Hypothetical protein); ALX05724.1 (Hypothetical protein); ALX05725.1 (Inhibition of morphological differentiation protein)
Mixed, incl. Nitrogen metabolism, and Iron-sulfur cluster assembly: ALX03654.1 (Hypothetical protein); ALX03996.1 (Nitrite reductase); ALX03997.1 (Nitrite reductase); ALX03998.1 (Hypothetical protein); ALX03999.1 (Nitrite reductase); ALX04000.1 (Nitrate transporter); ALX04043.1 (Alkane 1-monooxygenase); ALX04044.1 (Hypothetical protein); ALX04045.1 (Rubredoxin); ALX04046.1 (Hypothetical protein); ALX04047.1 (Hypothetical protein); ALX04345.1 (2-nitropropane dioxygenase); ALX04875.1 (Hypothetical protein); ALX04876.1 (ABC transporter); ALX04877.1 (Metal-sulfur cluster biosynthetic enzyme); ALX04878.1 (Nitrogen fixation protein NifU); ALX04879.1 (Cysteine desulfurase); sufC (Cysteine desulfurase); ALX04881.1 (Hypothetical protein); ALX04882.1 (Hypothetical protein); ALX04883.1 (Fe-S cluster assembly protein SufB); ALX04884.1 (Hypothetical protein); ALX05821.1 (Hypothetical protein)
Nitrogen metabolism, and Ferredoxin metabolic process: ALX03654.1 (Hypothetical protein); ALX03996.1 (Nitrite reductase); ALX03997.1 (Nitrite reductase); ALX03998.1 (Hypothetical protein); ALX03999.1 (Nitrite reductase); ALX04000.1 (Nitrate transporter); ALX04043.1 (Alkane 1-monooxygenase); ALX04044.1 (Hypothetical protein); ALX04045.1 (Rubredoxin); ALX04046.1 (Hypothetical protein); ALX04047.1 (Hypothetical protein); ALX04345.1 (2-nitropropane dioxygenase); ALX04881.1 (Hypothetical protein); ALX05821.1 (Hypothetical protein)
Ferredoxin metabolic process, and Rubredoxin: ALX03654.1 (Hypothetical protein); ALX04043.1 (Alkane 1-monooxygenase); ALX04044.1 (Hypothetical protein); ALX04045.1 (Rubredoxin); ALX04046.1 (Hypothetical protein); ALX04047.1 (Hypothetical protein); ALX04881.1 (Hypothetical protein); ALX05821.1 (Hypothetical protein)
Nitrate assimilation, and BFD-like [2Fe-2S]-binding domain: ALX03996.1 (Nitrite reductase); ALX03997.1 (Nitrite reductase); ALX03998.1 (Hypothetical protein); ALX03999.1 (Nitrite reductase); ALX04000.1 (Nitrate transporter)
SUF system FeS cluster assembly, SufBD, and Cysteine desulfurase: ALX04878.1 (Nitrogen fixation protein NifU); ALX04879.1 (Cysteine desulfurase); sufC (Cysteine desulfurase); ALX04882.1 (Hypothetical protein); ALX04883.1 (Fe-S cluster assembly protein SufB)
Mixed, incl. Carbohydrate catabolic process, and Carbohydrate transport: ALX03559.1 (Hypothetical protein); ALX03560.1 (ABC transporter permease); ALX03561.1 (enoyl-CoA hydratase); ALX03562.1 (acyl-CoA dehydrogenase); ALX04335.1 (Tyramine oxidase); ALX04925.1 (Hypothetical protein); ALX04928.1 (Alkaline phosphatase); xylB (Xylulose kinase); xylA (Xylose isomerase); ALX04931.1 (Hypothetical protein); ALX04932.1 (Hypothetical protein); ALX04933.1 (ABC transporter permease); ALX04934.1 (Sugar ABC transporter ATP-binding protein); ALX04935.1 (Sugar ABC transporter substrate-binding protein); ALX05129.1 (Glucokinase); ALX05130.1 (Glucokinase); ALX05131.1 (Hypothetical protein); ALX05132.1 (Cyclase); ALX05391.1 (Short-chain dehydrogenase); ALX05392.1 (phytanoyl-CoA dioxygenase); ALX05393.1 (LacI family transcriptional regulator); ALX05394.1 (Hydroxypyruvate isomerase); ALX05395.1 (Hypothetical protein); ALX05396.1 (LacI family transcriptional regulator); ALX05397.1 (Hypothetical protein); ALX05398.1 (Myo-inositol 2-dehydrogenase); ALX05399.1 (Hypothetical protein); ALX05400.1 (Ribose ABC transporter permease); ALX05401.1 (Sugar ABC transporter substrate-binding protein); ALX05403.1 (3D-(3,5/4)-trihydroxycyclohexane-1,2-dione hydrolase); ALX05404.1 (5-deoxyglucuronate isomerase); ALX05405.1 (Hypothetical protein); ALX05406.1 (5-dehydro-2-deoxygluconokinase); ALX05407.1 (Inosose dehydratase); ALX05408.1 (GntR family transcriptional regulator); araA (Arabinose isomerase); ALX05962.1 (Ribulose 5-phosphate epimerase); araB (Ribulokinase); ALX05964.1 (LacI family transcriptional regulator); ALX05965.1 (ABC transporter permease); ALX05966.1 (Sugar ABC transporter permease); ALX05967.1 (Sugar ABC transporter ATP-binding protein); ALX05968.1 (LacI family transcriptional regulator); ALX05969.1 (Hypothetical protein); ALX05971.1 (Hypothetical protein); ALX05972.1 (Hypothetical protein); ALX05973.1 (Hypothetical protein); ALX05974.1 (Hypothetical protein); ALX05975.1 (Hypothetical protein); ALX06037.1 (Oxidoreductase); ALX06038.1 (Hypothetical protein); ALX06082.1 (Regulatory protein MarR); ALX06083.1 (Monooxygenase); ALX06085.1 (Monoamine oxidase); ALX06086.1 (Polyketide cyclase); ALX06087.1 (Aldolase); ALX06088.1 (Sugar kinase)
Mixed, incl. Carbohydrate transport, and Carbohydrate catabolic process: ALX03559.1 (Hypothetical protein); ALX03560.1 (ABC transporter permease); ALX03561.1 (enoyl-CoA hydratase); ALX03562.1 (acyl-CoA dehydrogenase); ALX04335.1 (Tyramine oxidase); ALX04925.1 (Hypothetical protein); ALX04928.1 (Alkaline phosphatase); xylB (Xylulose kinase); xylA (Xylose isomerase); ALX04931.1 (Hypothetical protein); ALX04932.1 (Hypothetical protein); ALX04933.1 (ABC transporter permease); ALX04934.1 (Sugar ABC transporter ATP-binding protein); ALX04935.1 (Sugar ABC transporter substrate-binding protein); ALX05129.1 (Glucokinase); ALX05130.1 (Glucokinase); ALX05131.1 (Hypothetical protein); ALX05132.1 (Cyclase); ALX05391.1 (Short-chain dehydrogenase); ALX05392.1 (phytanoyl-CoA dioxygenase); ALX05393.1 (LacI family transcriptional regulator); ALX05394.1 (Hydroxypyruvate isomerase); ALX05395.1 (Hypothetical protein); ALX05396.1 (LacI family transcriptional regulator); ALX05397.1 (Hypothetical protein); ALX05398.1 (Myo-inositol 2-dehydrogenase); ALX05399.1 (Hypothetical protein); ALX05400.1 (Ribose ABC transporter permease); ALX05401.1 (Sugar ABC transporter substrate-binding protein); ALX05403.1 (3D-(3,5/4)-trihydroxycyclohexane-1,2-dione hydrolase); ALX05404.1 (5-deoxyglucuronate isomerase); ALX05405.1 (Hypothetical protein); ALX05406.1 (5-dehydro-2-deoxygluconokinase); ALX05407.1 (Inosose dehydratase); ALX05408.1 (GntR family transcriptional regulator); araA (Arabinose isomerase); ALX05962.1 (Ribulose 5-phosphate epimerase); araB (Ribulokinase); ALX05964.1 (LacI family transcriptional regulator); ALX05965.1 (ABC transporter permease); ALX05966.1 (Sugar ABC transporter permease); ALX05967.1 (Sugar ABC transporter ATP-binding protein); ALX05968.1 (LacI family transcriptional regulator); ALX05969.1 (Hypothetical protein); ALX06037.1 (Oxidoreductase); ALX06038.1 (Hypothetical protein); ALX06082.1 (Regulatory protein MarR); ALX06083.1 (Monooxygenase); ALX06085.1 (Monoamine oxidase); ALX06086.1 (Polyketide cyclase); ALX06087.1 (Aldolase); ALX06088.1 (Sugar kinase)
